EMBL GEMs Marmoricola aequoreus NRRL B 24464: 4 hydroxyphenylacetate catabolism
Organism: Marmoricola aequoreus NRRL B 24464
7 reactions and 5 genes.
The model file names no subsystems; reactions are grouped by the subsystem or pathway that their identifiers have in BiGG, VMH, KEGG or MetaCyc, so a group may be only a fragment of its pathway.

1. 4 hydroxyphenylacetate 3 monooxygenase nadh, EC 1.14.14.9
   H+ + NADH + O2 + 4-Hydroxyphenylacetate => H2O + NAD+ + 3-4-Dihydroxyphenylacetate  (cytosol)
   Genes: WP_036195679.1 or WP_084597177.1

2. 3 4 dihydroxyphenylacetate 2 3 dioxygenase, EC 1.13.11.15
   O2 + 3-4-Dihydroxyphenylacetate => H+ + 2-Hydroxy-5-carboxymethylmuconate-Semialdehyde  (cytosol)

3. 4 carboxy 2 hydroxymuconate 6 semialdehyde dehydrogenase, EC 1.2.1.60
   H2O + NAD+ + 2-Hydroxy-5-carboxymethylmuconate-Semialdehyde => 2 H+ + NADH + 5-Carboxymethyl-2-hydroxymuconate  (cytosol)
   Genes: WP_030486061.1

4. 5 carboxymethyl 2 hydroxymuconate delta isomerase, EC 5.3.3.10
   5-Carboxymethyl-2-hydroxymuconate => 5-Carboxy-2-oxohept-3-enedioate  (cytosol)

5. 5 carboxy 2 oxohept 3 enedioate decarboxylation
   H+ + 5-Carboxy-2-oxohept-3-enedioate => CO2 + 2-Hydroxyhepta-2-4-dienedioate  (cytosol)
   Genes: WP_030482476.1 or WP_030484841.1

6. 2hh24dd hydratase
   H2O + 2-Hydroxyhepta-2-4-dienedioate => 4-Hydroxy-2-ketopimelate  (cytosol)

7. 4h2kpi Lyase, EC 4.1.2.52
   4-Hydroxy-2-ketopimelate => Pyruvate + Succinic semialdehyde  (cytosol)

Genes: WP_030486061.1, WP_036195679.1, WP_084597177.1, WP_030482476.1, WP_030484841.1